Naphthalene degradation - Myroides profundi
KEGG pathway mpw00626
Organism: Myroides profundi (Prokaryotes > Bacteria > Bacteroidota > Myroides)
The steps and any description are KEGG's general ones. This genome's genes are matched to them by orthology.
Class: Metabolism > Xenobiotics biodegradation and metabolism

Reactions:
  1-Hydroxymethylnaphthalene => 1-Naphthaldehyde. 1-Hydroxymethylnaphthalene + NAD+ <=> 1-Naphthaldehyde + NADH + H+ (R06917, EC 1.1.1.1). Catalysed by alcohol dehydrogenase, propanol-preferring: MPR_2270.
  (2-Naphthyl)methanol => 2-Naphthaldehyde. (2-Naphthyl)methanol + NAD+ <=> 2-Naphthaldehyde + NADH + H+ (R06927, EC 1.1.1.1). Catalysed by alcohol dehydrogenase, propanol-preferring: MPR_2270.
